Pathway: Sphingolipid signaling pathway - Ovis aries (sheep)
KEGG pathway oas04071
Organism: Ovis aries (sheep) (Eukaryotes > Animals > Mammals > Artiodactyla)
Genes are placed on KEGG's reference pathway by orthology. The organism may not use every step.
Class: Environmental Information Processing > Signal transduction

Sphingomyelin (SM) and its metabolic products are now known to have second messenger functions in a variety of cellular signaling pathways. Particularly, the sphingolipid metabolites, ceramide (Cer) and sphingosine-1-phosphate (S1P), have emerged as a new class of potent bioactive molecules. Ceramide can be generated de novo or by hydrolysis of membrane sphingomyelin by sphingomyelinase (SMase). Ceramide is subsequently metabolized by ceramidase to generate sphingosine (Sph) which in turn produces S1P through phosphorylation by sphingosine kinases 1 and 2 (SphK1, 2). Both ceramide and S1P regulate cellular responses to stress, with generally opposing effects. S1P functions as a growth and survival factor, acting as a ligand for a family of G protein-coupled receptors, whereas ceramide activates intrinsic and extrinsic apoptotic pathways through receptor-independent mechanisms.

[Interactions and regulation (reference wiring, genes placed by orthology)]
TNF activates TNFRSF1A.
TNFRSF1A activates NSMAF and TRADD.
TRADD activates TRAF2.
TRAF2 indirectly activates SPHK1/SPHK2.
NSMAF activates SMPD2.
Peroxynitrite indirectly activates SMPD1.
Adenosine activates ADORA1 group (ADORA1, ADORA3, BDKRB2, OPRD1).
ADORA1 group activates GNAI3/GNAI1/GNAI2.
GNAI3/GNAI1/GNAI2 activates PLCB1 group (PLCB1, PLCB2, PLCB3, PLCB4).
PLCB1 group indirectly activates PRKCE.
PRKCE activates SPHK1/SPHK2.
FCER1A/MS4A2/FCER1G binds FYN.
FYN activates GAB2.
GAB2 activates PIK3CB group (PIK3CB, PIK3CA, PIK3CD, PIK3R3, PIK3R2, PIK3R1).
PIK3CB group activates Phosphatidylinositol-3,4,5-trisphosphate.
Phosphatidylinositol-3,4,5-trisphosphate activates PLD2/PLD1.
PLD2/PLD1 activates SPHK1/SPHK2.
N-Acylsphingosine activates CTSD, MAP3K5, PRKCZ and PPP2CB group (PPP2CB, PPP2CA, PPP2R1A, PPP2R1B, PPP2R2A, PPP2R2C, PPP2R2B, PPP2R3A, PPP2R3C, PPP2R5A, PPP2R5B, PPP2R5E, PPP2R5C, PPP2R5D, 101108352 [PPP2C], 101109519 [PPP2R1], 114111443 [PPP2R1], 101116812 [PPP2R3]).
MAP3K5 activates MAPK8/MAPK9/MAPK10 and MAPK13 group (MAPK13, MAPK14, MAPK11, MAPK12).
MAPK13 group indirectly activates BAX.
MAPK13 group inhibits AKT3/AKT2/AKT1.
AKT3/AKT2/AKT1 activates BCL2.
BCL2 binds TP53.
MAPK8/MAPK9/MAPK10 indirectly activates BAX.
CTSD indirectly activates BID.
BID activates BAX.
PRKCZ inhibits AKT3/AKT2/AKT1.
PPP2CB group inhibits AKT3/AKT2/AKT1 and BCL2 by dephosphorylation.
KNG1 activates ADORA1 group.
MAPK1/MAPK3 activates SPHK1/SPHK2.
Sphingosine 1-phosphate activates S1PR1, S1PR2, S1PR3, S1PR4 and S1PR5.
S1PR2 activates GNAI3/GNAI1/GNAI2, GNAQ and GNA12/GNA13.
GNAI3/GNAI1/GNAI2 activates HRAS group (HRAS, KRAS, NRAS, 114114919 [HRAS]) and PIK3CB group.
HRAS group activates RAF1.
RAF1 activates MAP2K1/MAP2K2 by phosphorylation.
MAP2K1/MAP2K2 activates MAPK1/MAPK3 by phosphorylation.
PIK3CB group activates RAC1/RAC2/RAC3.
Phosphatidylinositol-3,4,5-trisphosphate activates PDPK1.
PDPK1 activates AKT3/AKT2/AKT1.
AKT3/AKT2/AKT1 activates NOS3 by phosphorylation.
NOS3 activates Nitric oxide.
PLCB1 group activates D-myo-Inositol 1,4,5-trisphosphate and Diacylglycerol.
Diacylglycerol activates PRKCA/PRKCB/PRKCG.
GNAQ activates PLCB1 group.
GNA12/GNA13 activates RHOA/114116812 [RHOA]/101106246 [RHOA].
RHOA/114116812 [RHOA]/101106246 [RHOA] activates ROCK1/ROCK2.
ROCK1/ROCK2 activates PTEN and NFKB1/RELA.
S1PR1 activates GNAI3/GNAI1/GNAI2.
S1PR5 activates GNAI3/GNAI1/GNAI2 and GNA12/GNA13.
S1PR3 activates GNAI3/GNAI1/GNAI2, GNAQ and GNA12/GNA13.
S1PR4 activates GNAI3/GNAI1/GNAI2 and GNA12/GNA13.

[Genes]
SPTLC3 (101110257): serine palmitoyltransferase 3 [K00654; EC 2.3.1.50]
SPTLC1 (101105721): serine palmitoyltransferase 1 isoform X2 [K00654; EC 2.3.1.50]
SPTLC2 (101115373): serine palmitoyltransferase 2 [K00654; EC 2.3.1.50]
SPTSSA (114109040): serine palmitoyltransferase small subunit A [K26384]
SPTSSB (101103775): serine palmitoyltransferase small subunit B isoform X2 [K26384]
CERS1 (101107095): ceramide synthase 1 isoform X3 [K04710; EC 2.3.1.299]
CERS2 (101109498): ceramide synthase 2 [K24621; EC 2.3.1.297]
CERS4 (101102559): ceramide synthase 4 isoform X1 [K24621; EC 2.3.1.297]
CERS3 (101110093): ceramide synthase 3 [K24622; EC 2.3.1.297, 2.3.1.298]
CERS6 (101122252): ceramide synthase 6 isoform X4 [K23727; EC 2.3.1.291]
CERS5 (101117661): ceramide synthase 5 isoform X1 [K23727; EC 2.3.1.291]
DEGS1 (100192315): sphingolipid delta(4)-desaturase DES1 [K04712; EC 1.14.19.17, 1.14.18.5]
DEGS2 (101118389): sphingolipid delta(4)-desaturase/C4-monooxygenase DES2 isoform X1 [K04712; EC 1.14.19.17, 1.14.18.5]
101120481: sphingolipid delta(4)-desaturase DES1 [K04712; EC 1.14.19.17, 1.14.18.5]
SMPD1 (100307047): sphingomyelin phosphodiesterase [K12350; EC 3.1.4.12]
SGMS1 (101118575): phosphatidylcholine:ceramide cholinephosphotransferase 1 [K04714; EC 2.7.8.27, 2.7.8.48, 3.1.4.62]
SGMS2 (101123121): phosphatidylcholine:ceramide cholinephosphotransferase 2 [K04714; EC 2.7.8.27, 2.7.8.48, 3.1.4.62]
TNF (443540): tumor necrosis factor [K03156]
TNFRSF1A (100135698): tumor necrosis factor receptor superfamily member 1A precursor [K03158]
NSMAF (101110070): protein FAN isoform X2 [K18953]
SMPD2 (101107873): sphingomyelin phosphodiesterase 2 [K12351; EC 3.1.4.12]
ASAH1 (101117904): acid ceramidase isoform X1 [K12348; EC 3.5.1.23]
ASAH2 (101121732): neutral ceramidase [K12349; EC 3.5.1.23]
ACER2 (101123535): alkaline ceramidase 2 isoform X2 [K01441; EC 3.5.1.23]
ACER1 (101106585): alkaline ceramidase 1 [K01441; EC 3.5.1.23]
TRADD (101111042): tumor necrosis factor receptor type 1-associated DEATH domain protein [K03171]
TRAF2 (101105235): TNF receptor-associated factor 2 [K03173; EC 2.3.2.27]
CTSD (443060): cathepsin D isoform X2 [K01379; EC 3.4.23.5]
BID (101117837): BH3-interacting domain death agonist isoform X2 [K04726]
BAX (443059): apoptosis regulator BAX isoform X1 [K02159]
MAP3K5 (101121018): mitogen-activated protein kinase kinase kinase 5 isoform X2 [K04426; EC 2.7.11.25]
MAPK8 (101116201): mitogen-activated protein kinase 8 isoform X1 [K04440; EC 2.7.11.24]
MAPK9 (101120826): mitogen-activated protein kinase 9 isoform X1 [K04440; EC 2.7.11.24]
MAPK10 (101120665): mitogen-activated protein kinase 10 isoform X2 [K04440; EC 2.7.11.24]
MAPK13 (100194428): mitogen-activated protein kinase 13 [K04441; EC 2.7.11.24]
MAPK14 (100217411): mitogen-activated protein kinase 14 [K04441; EC 2.7.11.24]
MAPK11 (101116223): mitogen-activated protein kinase 11 isoform X2 [K04441; EC 2.7.11.24]
MAPK12 (101115956): mitogen-activated protein kinase 12 isoform X1 [K04441; EC 2.7.11.24]
PRKCZ (101122295): protein kinase C zeta type isoform X1 [K18952; EC 2.7.11.13]
AKT3 (101118462): RAC-gamma serine/threonine-protein kinase isoform X2 [K04456; EC 2.7.11.1]
AKT2 (101119242): RAC-beta serine/threonine-protein kinase [K04456; EC 2.7.11.1]
AKT1 (100294652): RAC-alpha serine/threonine-protein kinase [K04456; EC 2.7.11.1]
BCL2 (101119602): apoptosis regulator Bcl-2 isoform X1 [K02161]
PPP2CB (101114930): serine/threonine-protein phosphatase 2A catalytic subunit beta isoform [K04382; EC 3.1.3.16]
PPP2CA (443009): serine/threonine-protein phosphatase 2A catalytic subunit alpha isoform isoform X1 [K04382; EC 3.1.3.16]
101108352: serine/threonine-protein phosphatase 2A catalytic subunit alpha isoform-like [K04382; EC 3.1.3.16]
PPP2R1A (101115302): serine/threonine-protein phosphatase 2A 65 kDa regulatory subunit A alpha isoform [K03456]
PPP2R1B (101108511): serine/threonine-protein phosphatase 2A 65 kDa regulatory subunit A beta isoform isoform X2 [K03456]
101109519: serine/threonine-protein phosphatase 2A regulatory subunit A [K03456]
114111443: serine/threonine-protein phosphatase 2A regulatory subunit A [K03456]
PPP2R2A (101110299): serine/threonine-protein phosphatase 2A 55 kDa regulatory subunit B alpha isoform isoform X5 [K04354]
PPP2R2C (101102148): protein phosphatase 2, regulatory subunit B, gamma isoform X1 [K04354]
PPP2R2B (101113409): serine/threonine-protein phosphatase 2A 55 kDa regulatory subunit B beta isoform isoform X6 [K04354]
101116812: serine/threonine-protein phosphatase 2A regulatory subunit B'' [K11583]
PPP2R3A (101114233): serine/threonine-protein phosphatase 2A regulatory subunit B'' subunit alpha isoform X2 [K11583]
PPP2R3C (101119424): serine/threonine-protein phosphatase 2A regulatory subunit B'' subunit gamma [K11583]
PPP2R5A (101117264): serine/threonine-protein phosphatase 2A 56 kDa regulatory subunit alpha isoform isoform X1 [K11584]
PPP2R5B (101104699): serine/threonine-protein phosphatase 2A 56 kDa regulatory subunit beta isoform isoform X1 [K11584]
PPP2R5E (101107792): serine/threonine-protein phosphatase 2A 56 kDa regulatory subunit epsilon isoform [K11584]
PPP2R5C (101102015): serine/threonine-protein phosphatase 2A 56 kDa regulatory subunit gamma isoform isoform X8 [K11584]
PPP2R5D (101110885): serine/threonine-protein phosphatase 2A 56 kDa regulatory subunit delta isoform [K11584]
TP53 (443421): cellular tumor antigen p53 [K04451]
FCER1A (100144427): high affinity immunoglobulin epsilon receptor subunit alpha precursor [K08089]
MS4A2 (443203): high affinity immunoglobulin epsilon receptor subunit beta [K08090]
FCER1G (443204): high affinity immunoglobulin epsilon receptor subunit gamma isoform X2 [K07983]
FYN (101109363): tyrosine-protein kinase Fyn isoform X1 [K05703; EC 2.7.10.2]
GAB2 (101115743): GRB2-associated-binding protein 2 isoform X1 [K08091]
PIK3CB (101109759): phosphatidylinositol 4,5-bisphosphate 3-kinase catalytic subunit beta isoform [K00922; EC 2.7.1.153]
PIK3CA (101110015): phosphatidylinositol 4,5-bisphosphate 3-kinase catalytic subunit alpha isoform [K00922; EC 2.7.1.153]
PIK3CD (101117348): phosphatidylinositol 4,5-bisphosphate 3-kinase catalytic subunit delta isoform isoform X3 [K00922; EC 2.7.1.153]
PIK3R3 (101123247): phosphatidylinositol 3-kinase regulatory subunit gamma isoform X1 [K02649]
PIK3R2 (101111546): phosphatidylinositol 3-kinase regulatory subunit beta isoform X2 [K02649]
PIK3R1 (101121455): phosphatidylinositol 3-kinase regulatory subunit alpha isoform X3 [K02649]
PLD2 (101110687): phospholipase D2 isoform X2 [K01115; EC 3.1.4.4]
PLD1 (101114661): phospholipase D1 isoform X1 [K01115; EC 3.1.4.4]
SPHK1 (101105263): sphingosine kinase 1 isoform X1 [K04718; EC 2.7.1.91]
SPHK2 (101106964): sphingosine kinase 2 isoform X1 [K04718; EC 2.7.1.91]
KNG1 (101112781): kininogen-1 isoform X1 [K03898]
ADORA1 (101109816): adenosine receptor A1 isoform X2 [K04265]
ADORA3 (443330): adenosine receptor A3 [K04268]
BDKRB2 (101120781): B2 bradykinin receptor [K03916]
OPRD1 (101109600): delta-type opioid receptor [K04213]
GNAI3 (101103693): guanine nucleotide-binding protein G(i) subunit alpha-3 [K04630]
GNAI1 (101116393): guanine nucleotide-binding protein G(i) subunit alpha-1 [K04630]
GNAI2 (100302341): guanine nucleotide-binding protein G(i) subunit alpha-2 [K04630]
PLCB1 (101103585): 1-phosphatidylinositol 4,5-bisphosphate phosphodiesterase beta-1 isoform X1 [K05858; EC 3.1.4.11]
PLCB2 (101113074): 1-phosphatidylinositol 4,5-bisphosphate phosphodiesterase beta-2 isoform X1 [K05858; EC 3.1.4.11]
PLCB3 (101116105): 1-phosphatidylinositol 4,5-bisphosphate phosphodiesterase beta-3 [K05858; EC 3.1.4.11]
PLCB4 (101106864): 1-phosphatidylinositol 4,5-bisphosphate phosphodiesterase beta-4 isoform X9 [K05858; EC 3.1.4.11]
PRKCE (101110314): protein kinase C epsilon type isoform X2 [K18050; EC 2.7.11.13]
MAPK1 (101115485): mitogen-activated protein kinase 1 isoform X2 [K04371; EC 2.7.11.24]
MAPK3 (101123008): mitogen-activated protein kinase 3 [K04371; EC 2.7.11.24]
SGPP1 (101108492): sphingosine-1-phosphate phosphatase 1 [K04716; EC 3.1.3.114]
SGPP2 (101116130): sphingosine-1-phosphate phosphatase 2 isoform X1 [K04717; EC 3.1.3.114]
ABCC1 (101110991): multidrug resistance-associated protein 1 isoform X2 [K05665; EC 7.6.2.3]
SGPL1 (101111155): sphingosine-1-phosphate lyase 1 isoform X1 [K01634; EC 4.1.2.27]
S1PR1 (101115839): sphingosine 1-phosphate receptor 1 [K04288]
S1PR2 (101112052): sphingosine 1-phosphate receptor 2 [K04292]
HRAS (101104357): GTPase HRas isoform X1 [K02833]
114114919: GTPase HRas-like [K02833]
KRAS (101114005): GTPase KRas isoform X1 [K07827]
NRAS (101102438): GTPase NRas [K07828]
RAF1 (101103190): RAF proto-oncogene serine/threonine-protein kinase [K04366; EC 2.7.11.1]
MAP2K1 (101123635): dual specificity mitogen-activated protein kinase kinase 1 isoform X2 [K04368; EC 2.7.12.2]
MAP2K2 (101113846): dual specificity mitogen-activated protein kinase kinase 2 isoform X1 [K04369; EC 2.7.12.2]
PDPK1 (101117211): 3-phosphoinositide-dependent protein kinase 1 isoform X1 [K06276; EC 2.7.11.1]
NOS3 (443077): nitric oxide synthase 3 isoform X1 [K13242; EC 1.14.13.39]
RAC1 (100101233): ras-related C3 botulinum toxin substrate 1 [K04392]
RAC2 (101107592): ras-related C3 botulinum toxin substrate 2 isoform X2 [K07860]
RAC3 (101112406): ras-related C3 botulinum toxin substrate 3 isoform X2 [K07861]
S1PR3 (101103373): sphingosine 1-phosphate receptor 3 [K04290]
GNAQ (101112295): guanine nucleotide-binding protein G(q) subunit alpha [K04634]
PRKCA (101110074): protein kinase C alpha type isoform X1 [K02677; EC 2.7.11.13]
PRKCB (101118410): protein kinase C beta type isoform X1 [K19662; EC 2.7.11.13]
PRKCG (101116423): protein kinase C gamma type [K19663; EC 2.7.11.13]
S1PR4 (101118697): sphingosine 1-phosphate receptor 4 [K04293]
S1PR5 (101117761): sphingosine 1-phosphate receptor 5 [K04295]
GNA12 (101111070): guanine nucleotide-binding protein subunit alpha-12 isoform X1 [K04346]
GNA13 (101117003): guanine nucleotide-binding protein subunit alpha-13 [K04639]
RHOA (100302078): transforming protein RhoA [K04513]
114116812: transforming protein RhoA-like [K04513]
101106246: transforming protein RhoA [K04513]
ROCK1 (101102442): rho-associated protein kinase 1 isoform X1 [K04514; EC 2.7.11.39]
ROCK2 (101103800): rho-associated protein kinase 2 [K17388; EC 2.7.11.39]
PTEN (101119351): phosphatidylinositol 3,4,5-trisphosphate 3-phosphatase and dual-specificity protein phosphatase PTEN isoform X2 [K01110; EC 3.1.3.16, 3.1.3.48, 3.1.3.67]
NFKB1 (101108228): nuclear factor NF-kappa-B p105 subunit isoform X2 [K02580]
RELA (101102191): transcription factor p65 [K04735]

[Compounds on the reference map, across all species]
L-Serine; Palmitoyl-CoA; Diacylglycerol; N-Acylsphingosine; Adenosine; Sphingosine; Ethanolamine phosphate; Nitric oxide; Sphingomyelin; Sphinganine; D-myo-Inositol 1,4,5-trisphosphate; Phosphatidylinositol-3,4,5-trisphosphate; Sphingosine 1-phosphate; Dihydroceramide; Peroxynitrite

[Related pathways]
Sphingolipid metabolism; MAPK signaling pathway; Lysosome; PI3K-Akt signaling pathway

[References]
Hannun YA and Obeid LM. Principles of bioactive lipid signalling: lessons from sphingolipids. Nat Rev Mol Cell Biol 9:139-50 (2008) doi:10.1038/nrm2329
Taha TA et al. A house divided: ceramide, sphingosine, and sphingosine-1-phosphate in programmed cell death. Biochim Biophys Acta 1758:2027-36 (2006) doi:10.1016/j.bbamem.2006.10.018
Liu J et al. A review of ceramide analogs as potential anticancer agents. Future Med Chem 5:1405-21 (2013) doi:10.4155/fmc.13.107
Kono M et al. Sphingosine-1-phosphate regulation of mammalian development. Biochim Biophys Acta 1781:435-41 (2008) doi:10.1016/j.bbalip.2008.07.001
Olivera A. Unraveling the complexities of sphingosine-1-phosphate function: the mast cell model. Prostaglandins Other Lipid Mediat 86:1-11 (2008) doi:10.1016/j.prostaglandins.2008.02.005
Brunkhorst R et al. Fingolimod for the treatment of neurological diseases-state of play and future perspectives. Front Cell Neurosci 8:283 (2014) doi:10.3389/fncel.2014.00283
Rosen H and Goetzl EJ. Sphingosine 1-phosphate and its receptors: an autocrine and paracrine network. Nat Rev Immunol 5:560-70 (2005) doi:10.1038/nri1650
Pyne S and Pyne NJ. Sphingosine 1-phosphate signalling in mammalian cells. Biochem J 349:385-402 (2000) doi:10.1042/bj3490385
Egom EE et al. Activation of Pak1/Akt/eNOS signaling following sphingosine-1-phosphate release as part of a mechanism protecting cardiomyocytes against ischemic cell injury. Am J Physiol Heart Circ Physiol 301:H1487-95 (2011) doi:10.1152/ajpheart.01003.2010
Jin ZQ et al. Sphingosine kinase activation mediates ischemic preconditioning in murine heart. Circulation 110:1980-9 (2004) doi:10.1161/01.CIR.0000143632.06471.93
Melendez AJ. Sphingosine kinase signalling in immune cells: potential as novel therapeutic targets. Biochim Biophys Acta 1784:66-75 (2008) doi:10.1016/j.bbapap.2007.07.013
Halova I et al. Mast cell chemotaxis - chemoattractants and signaling pathways. Front Immunol 3:119 (2012) doi:10.3389/fimmu.2012.00119
Kraft S and Kinet JP. New developments in FcepsilonRI regulation, function and inhibition. Nat Rev Immunol 7:365-78 (2007) doi:10.1038/nri2072
Gilfillan AM and Tkaczyk C. Integrated signalling pathways for mast-cell activation. Nat Rev Immunol 6:218-30 (2006) doi:10.1038/nri1782
Osawa Y et al. TNF-alpha-induced sphingosine 1-phosphate inhibits apoptosis through a phosphatidylinositol 3-kinase/Akt pathway in human hepatocytes. J Immunol 167:173-80 (2001) doi:10.4049/jimmunol.167.1.173
Montfort A et al. FAN (factor associated with neutral sphingomyelinase activation), a moonlighting protein in TNF-R1 signaling. J Leukoc Biol 88:897-903 (2010) doi:10.1189/jlb.0410188
Chatterjee S. Neutral sphingomyelinase: past, present and future. Chem Phys Lipids 102:79-96 (1999) doi:10.1016/S0009-3084(99)00077-8
